EMBL GEMs Pseudoxanthomonas suwonensis 11 1: Pyruvate metabolism
Organism: Pseudoxanthomonas suwonensis 11 1
11 reactions and 11 genes.
The model file names no subsystems; reactions are grouped by the subsystem or pathway that their identifiers have in BiGG, VMH, KEGG or MetaCyc, so a group may be only a fragment of its pathway.

reaction | equation | compartment | EC | gene rule | PMID
Acetate kinase | Acetate + ATP <=> Acetyl phosphate + ADP | cytosol | 2.7.2.15 | WP_013535796.1 | -
Acetyl-CoA synthetase | Acetate + ATP + Coenzyme A => Acetyl-CoA + AMP + Diphosphate | cytosol | 6.2.1.1 | WP_013533931.1 | -
Succinyl-CoA:acetate CoA transferase | Acetate + Succinyl-CoA <=> Acetyl-CoA + Succinate | cytosol | 2.8.3.18 | WP_013534146.1 | -
Aldose reductase (acetol) | Acetol + H+ + Nicotinamide adenine dinucleotide phosphate - reduced => (S)-Propane-1,2-diol + Nicotinamide adenine dinucleotide phosphate | cytosol | - | - | -
Lactate racemase | L-Lactate <=> D-Lactate | cytosol | 5.1.2.1 | - | -
D-Lactaldehyde NAD+ oxidoreductase (glutathione-formylating) | Reduced glutathione + D-Lactaldehyde + Nicotinamide adenine dinucleotide <=> H+ + (R)-S-Lactoylglutathione + Nicotinamide adenine dinucleotide - reduced | cytosol | - | WP_013536400.1 | -
Sodium transport out via ABC system | ATP [cytosol] + H2O [cytosol] + Sodium [cytosol] => ADP [cytosol] + H+ [cytosol] + Phosphate [cytosol] + Sodium [extracellular space] | several | 3.6.3.15, 3.6.3.7 | WP_013536753.1 and WP_013536754.1 | -
Oxaloacetate decarboxylase | H+ + Oxaloacetate => CO2 + Pyruvate | cytosol | 4.1.1.3 | WP_013534965.1 | -
Pyruvate flavodoxin oxidoreductase | Coenzyme A + H+ + Pyruvate + Flavodoxin (oxidized) - obsolete => Acetyl-CoA + CO2 + Flavodoxin (reduced) - obsolete | cytosol | 1.2.7.-, 1.2.7.1 | (WP_013533894.1 and WP_013534971.1) or (WP_013533894.1 and WP_013535440.1) | -
Alcohol dehydrogenase  reverse rxn  acetaldehyde   ethanol | Acetaldehyde + H+ + Nicotinamide adenine dinucleotide - reduced => Ethanol + Nicotinamide adenine dinucleotide | cytosol | 1.1.1.71 | WP_081459308.1 | -
Alcohol dehydrogenase (ethanol) | Ethanol + Nicotinamide adenine dinucleotide <=> Acetaldehyde + H+ + Nicotinamide adenine dinucleotide - reduced | cytosol | 1.1.1.71 | WP_013536400.1 or WP_081459308.1 | -

Genes: WP_013535796.1, WP_013533931.1, WP_081459308.1, WP_013536400.1, WP_013536753.1, WP_013536754.1, WP_013534965.1, WP_013533894.1, WP_013534971.1, WP_013535440.1, WP_013534146.1